5-methoxycarbonylmethyl-2-thiouridine-tRNA biosynthesis in Eudyptes sclateri

Class: tRNA modification. Proteins placed by automatic annotation (unreviewed entries).

Member: tRNA carboxymethyluridine synthase (EC 2.3.1.311). Genes: ELP3 (FQV14_0009442, A0A8J4J2U4)
  uridine(34) in tRNA + acetyl-CoA + S-adenosyl-L-methionine + H2O = 5-(carboxymethyl)uridine(34) in tRNA + 5'-deoxyadenosine + L-methionine + CoA + 2 H(+) [RHEA:61020]
Other members. Genes: Elp6 (FQV14_0010761, A0A8J4JAB1), ELP4 (FQV14_0001426, A0A8J4JBB2), URM1 (FQV14_0012349, A0A8J4JGS0), ELP1 (FQV14_0005592, A0A8J4JTT2), ELP2 (FQV14_0012730, A0A8J4JXN7)
